Glycosaminoglycan degradation in Cronobacter turicensis (strain DSM 18703 / LMG 23827 / z3032)
Subsystem of Path2Models BMID000000141663, a genome-scale metabolic model of Cronobacter turicensis (strain DSM 18703 / LMG 23827 / z3032). It holds 2 reactions and 1 gene.
The model assigns no subsystems; reactions are grouped by the KEGG pathway of their KEGG reaction, so a group may be only a fragment of its pathway. Arrows are two-way because the pipeline did not curate directions.

reaction | equation | compartment | EC | gene rule | PMID
MNXR17571_i: R07809_c | H2O + MNXM9280 <=> N-acetyl-D-galactosamine + MNXM9325 | intracellular | 3.2.1.52 | CTU_12990 | -
MNXR17572_i: R07810_c | H2O + MNXM7904 <=> N-acetyl-D-galactosamine + MNXM9325 | intracellular | 3.2.1.52 | CTU_12990 | -